D-ribose degradation in Formosimonas limnophila

Class: Carbohydrate metabolism. Proteins placed by automatic annotation (unreviewed entries).

Sub-pathway: D-ribose 5-phosphate from beta-D-ribopyranose
Step 2 of 2: ribokinase (EC 2.7.1.15). Genes: rbsK (GCM10009007_08740, A0A8J3FY50)
  D-ribose + ATP = D-ribose 5-phosphate + ADP + H(+) [RHEA:13697]
